A KEGG organism pathway
Organism: Anastrepha obliqua (West Indian fruit fly) (Eukaryotes > Animals > Insects > Diptera)
Genes are placed on KEGG's reference pathway by orthology. The organism may not use every step.
Only part of this genome's gene assignments is listed here.

## Reaction sequence 1
(1) 2-Oxoglutarate + Enzyme N6-(lipoyl)lysine => [Dihydrolipoyllysine-residue succinyltransferase] S-succinyldihydrolipoyllysine. 2-Oxoglutarate + Thiamin diphosphate <=> 3-Carboxy-1-hydroxypropyl-ThPP + CO2 (R00621, EC 1.2.4.2). Catalysed by 2-oxoglutarate dehydrogenase E1 component: Nc73EF (129240550). Then: 3-Carboxy-1-hydroxypropyl-ThPP + Enzyme N6-(lipoyl)lysine <=> [Dihydrolipoyllysine-residue succinyltransferase] S-succinyldihydrolipoyllysine + Thiamin diphosphate (R03316, EC 1.2.4.2). Catalysed by 2-oxoglutarate dehydrogenase E1 component: Nc73EF. Alternatively: 2-Oxoglutarate + Enzyme N6-(lipoyl)lysine <=> [Dihydrolipoyllysine-residue succinyltransferase] S-succinyldihydrolipoyllysine + CO2 (R01700, EC 1.2.4.2). Catalysed by 2-oxoglutarate dehydrogenase E1 component: Nc73EF.
(2) [Dihydrolipoyllysine-residue succinyltransferase] S-succinyldihydrolipoyllysine <=> Succinyl-CoA + Enzyme N6-(dihydrolipoyl)lysine. Succinyl-CoA + Enzyme N6-(dihydrolipoyl)lysine <=> CoA + [Dihydrolipoyllysine-residue succinyltransferase] S-succinyldihydrolipoyllysine (R02570, EC 2.3.1.61). Catalysed by 2-oxoglutarate dehydrogenase E2 component (dihydrolipoamide succinyltransferase): 129253027.
(3) Enzyme N6-(dihydrolipoyl)lysine <=> Enzyme N6-(lipoyl)lysine. Enzyme N6-(dihydrolipoyl)lysine + NAD+ <=> Enzyme N6-(lipoyl)lysine + NADH + H+ (R07618, EC 1.8.1.4). Catalysed by dihydrolipoyl dehydrogenase: 129241305.
(4) Succinyl-CoA <=> Succinate. GTP + Succinate + CoA <=> GDP + Orthophosphate + Succinyl-CoA (R00432, EC 6.2.1.4). Catalysed by succinyl-CoA synthetase alpha subunit: Scsalpha1 (129240331), 129242476; succinyl-CoA synthetase beta subunit: ScsbetaG (129238942). Alternatively: ITP + Succinate + CoA <=> IDP + Orthophosphate + Succinyl-CoA (R00727, EC 6.2.1.4). Catalysed by succinyl-CoA synthetase alpha subunit: Scsalpha1, 129242476; succinyl-CoA synthetase beta subunit: ScsbetaG.
(5) Succinate <=> Fumarate. Quinone + Succinate <=> Hydroquinone + Fumarate (R02164, EC 1.3.5.1). Catalysed by succinate dehydrogenase (ubiquinone) cytochrome b560 subunit: SdhC (129236260); succinate dehydrogenase (ubiquinone) membrane anchor subunit: SdhD (129235778).
(6) Fumarate <=> (S)-Malate. (S)-Malate <=> Fumarate + H2O (R01082, EC 4.2.1.2). Catalysed by fumarate hydratase, class II: 129239511.
(7) (S)-Malate <=> Oxaloacetate. (S)-Malate + NAD+ <=> Oxaloacetate + NADH + H+ (R00342, EC 1.1.1.37). Catalysed by malate dehydrogenase: Mdh1 (129246806), 129247253; malate dehydrogenase: 129247898, 129248070, Mdh2 (129250804).

## Reaction sequence 2
(1) Oxaloacetate + Acetyl-CoA <=> Citrate. Citrate + CoA <=> Acetyl-CoA + H2O + Oxaloacetate (R00351, EC 2.3.3.1). Catalysed by citrate synthase: 129246037.
(2) Citrate <=> Isocitrate. Citrate <=> cis-Aconitate + H2O (R01325, EC 4.2.1.3). Catalysed by aconitate hydratase: 129235992. Then: Isocitrate <=> cis-Aconitate + H2O (R01900, EC 4.2.1.3). Catalysed by aconitate hydratase: 129235992. Alternatively: Citrate <=> Isocitrate (R01324, EC 4.2.1.3). Catalysed by aconitate hydratase: 129235992.
(3) Isocitrate => 2-Oxoglutarate. Isocitrate + NADP+ <=> Oxalosuccinate + NADPH + H+ (R01899, EC 1.1.1.42). Catalysed by isocitrate dehydrogenase: Idh (129241508). Then: Oxalosuccinate <=> 2-Oxoglutarate + CO2 (R00268, EC 1.1.1.42). Catalysed by isocitrate dehydrogenase: Idh. Alternatively: Isocitrate + NADP+ <=> 2-Oxoglutarate + CO2 + NADPH + H+ (R00267, EC 1.1.1.42). Catalysed by isocitrate dehydrogenase: Idh.

## Reaction sequence 3
(1) Pyruvate + Thiamin diphosphate => 2-(alpha-Hydroxyethyl)thiamine diphosphate. Pyruvate + Thiamin diphosphate <=> 2-(alpha-Hydroxyethyl)thiamine diphosphate + CO2 (R00014, EC 1.2.4.1). Catalysed by pyruvate dehydrogenase E1 component subunit alpha: 129237400, 129237401; pyruvate dehydrogenase E1 component subunit beta: Pdhb (129235690).
(2) 2-(alpha-Hydroxyethyl)thiamine diphosphate + Enzyme N6-(lipoyl)lysine <=> [Dihydrolipoyllysine-residue acetyltransferase] S-acetyldihydrolipoyllysine + Thiamin diphosphate (R03270, EC 1.2.4.1). Catalysed by pyruvate dehydrogenase E1 component subunit alpha: 129237400, 129237401; pyruvate dehydrogenase E1 component subunit beta: Pdhb.
(3) [Dihydrolipoyllysine-residue acetyltransferase] S-acetyldihydrolipoyllysine <=> Acetyl-CoA + Enzyme N6-(dihydrolipoyl)lysine. Acetyl-CoA + Enzyme N6-(dihydrolipoyl)lysine <=> CoA + [Dihydrolipoyllysine-residue acetyltransferase] S-acetyldihydrolipoyllysine (R02569, EC 2.3.1.12). Catalysed by pyruvate dehydrogenase E2 component (dihydrolipoyllysine-residue acetyltransferase): muc (129249324).
* Alternative to steps 1-3: Pyruvate => Acetyl-CoA. Pyruvate + CoA + NAD+ <=> Acetyl-CoA + CO2 + NADH + H+ (R00209, EC 1.2.1.104). Catalysed by pyruvate dehydrogenase E1 component subunit alpha: 129237400, 129237401; pyruvate dehydrogenase E1 component subunit beta: Pdhb; dihydrolipoyl dehydrogenase: 129241305; pyruvate dehydrogenase E2 component (dihydrolipoyllysine-residue acetyltransferase): muc.
(4) Enzyme N6-(dihydrolipoyl)lysine <=> Enzyme N6-(lipoyl)lysine. Reaction R07618 (129241305), as in step 3 of reaction sequence 1.

## Further reactions
* Acetyl-CoA + Oxaloacetate <=> Citrate. ATP + Citrate + CoA <=> ADP + Orthophosphate + Acetyl-CoA + Oxaloacetate (R00352, EC 2.3.3.8). Catalysed by ATP citrate (pro-S)-lyase: ATPCL (129245747).
* Oxaloacetate => Phosphoenolpyruvate. GTP + Oxaloacetate <=> GDP + Phosphoenolpyruvate + CO2 (R00431, EC 4.1.1.32). Catalysed by phosphoenolpyruvate carboxykinase (GTP): 129244502, 129244503.
* Oxaloacetate => Phosphoenolpyruvate. ITP + Oxaloacetate <=> IDP + Phosphoenolpyruvate + CO2 (R00726, EC 4.1.1.32). Catalysed by phosphoenolpyruvate carboxykinase (GTP): 129244502, 129244503.
* Pyruvate => Oxaloacetate. ATP + Pyruvate + HCO3- <=> ADP + Orthophosphate + Oxaloacetate (R00344, EC 6.4.1.1). Catalysed by pyruvate carboxylase: PCB (129246470).

The pathway described above: Citrate cycle (TCA cycle) - Anastrepha obliqua (West Indian fruit fly)
KEGG pathway aoq00020
Class: Metabolism > Carbohydrate metabolism

## Modules complete in this genome
* Citrate cycle, first carbon oxidation, oxaloacetate => 2-oxoglutarate (M00010)
* Citrate cycle, second carbon oxidation, 2-oxoglutarate => oxaloacetate (M00011)
* Gluconeogenesis, oxaloacetate => fructose-6P (M00003)
* Pyruvate oxidation, pyruvate => acetyl-CoA (M00307)
